CDP-diacylglycerol biosynthesis in Amycolatopsis camponoti

Class: Phospholipid metabolism. Proteins placed by automatic annotation (unreviewed entries).

Sub-pathway: CDP-diacylglycerol from sn-glycerol 3-phosphate
Step 3 of 3: phosphatidate cytidylyltransferase (EC 2.7.7.41). Genes: AA23TX_05209 (A0A6I8LUP6)
  a 1,2-diacyl-sn-glycero-3-phosphate + CTP + H(+) = a CDP-1,2-diacyl-sn-glycerol + diphosphate [RHEA:16229]
